One subsystem of EMBL GEMs Methyloceanibacter superfactus R 67175, a genome-scale metabolic model of Methyloceanibacter superfactus R 67175: 12 reactions and 12 genes.
The model file names no subsystems; reactions are grouped by the subsystem or pathway that their identifiers have in BiGG, VMH, KEGG or MetaCyc, so a group may be only a fragment of its pathway.

- Acetyl-CoA + L-Homoserine <=> CoA + O Acetyl L homoserine in the cytosol. Homoserine O trans acetylase (EC 2.3.1.31), encoded by WP_069442533.1 and WP_083239453.1.
- L-Cysteine + O Acetyl L homoserine => Acetate + L-Cystathionine + H+ in the cytosol. Metb1 (EC 2.5.1.48), no gene assigned.
- L-Cystathionine + H2O => L-Homocysteine + Ammonium + Pyruvate in the cytosol. Cystathionine b-lyase (EC 4.4.1.8), encoded by WP_069442686.1.
- S-Adenosyl-L-homocysteine + H2O <=> Adenosine + L-Homocysteine in the cytosol. Adenosylhomocysteinase (EC 3.3.1.1), encoded by WP_069440621.1.
- 5-Methyltetrahydrofolate + L-Homocysteine => H+ + L-Methionine + 5,6,7,8-Tetrahydrofolate in the cytosol. Methionine synthase (EC 2.1.1.13), encoded by WP_083239241.1.
- ATP + H2O + L-Methionine => S-Adenosyl-L-methionine + Phosphate + Diphosphate in the cytosol. Methionine adenosyltransferase (EC 2.5.1.6), encoded by WP_069440569.1 or WP_083239479.1.
- S-Adenosyl-L-methionine + Cytosine <=> S-Adenosyl-L-homocysteine + H+ + 5-Methylcytosine in the cytosol. Cytosine 5 methyltransferase (EC 2.1.1.37), no gene assigned.
- Hydrogen peroxide + L-Methionine => H2O + L-Methionine Sulfoxide in the cytosol. Methionine oxidation (spontaneous), spontaneous (no gene).
- L-Methionine Sulfoxide + Reduced thioredoxin => H2O + L-Methionine + Oxidized thioredoxin in the cytosol. L-methionine-S-oxide reductase (EC 1.8.4.14), encoded by (WP_069440351.1 and WP_069440626.1) or (WP_069440351.1 and WP_083239291.1).
- Hydrogen peroxide + L-Methionine => H2O + L-methionine-R-sulfoxide in the cytosol. Methionine oxidation 2 (spontaneous), spontaneous (no gene).
- L-methionine-R-sulfoxide + Reduced thioredoxin => H2O + L-Methionine + Oxidized thioredoxin in the cytosol. L-methionine-R-sulfoxide reductase (EC 1.8.4.14), encoded by WP_069442048.1 or (WP_069440626.1 and WP_069441194.1) or (WP_069441194.1 and WP_083239291.1).
- 5-Methyltetrahydrofolate + L-Homocysteine => L-Methionine + 5,6,7,8-Tetrahydrofolate in the cytosol. METS (EC 2.1.1.13), encoded by WP_083239241.1.

Genes: WP_069440621.1, WP_069442686.1, WP_069442533.1, WP_083239453.1, WP_069440569.1, WP_083239479.1, WP_083239241.1, WP_069440351.1, WP_069440626.1, WP_083239291.1, WP_069442048.1, WP_069441194.1

Subsystem: Methionine Metabolism